Pyridoxal 5'-phosphate salvage in Actinomadura hallensis

Class: Cofactor metabolism. Proteins placed by automatic annotation (unreviewed entries).

Sub-pathway: pyridoxal 5'-phosphate from pyridoxine 5'-phosphate
Step 1 of 1: pyridoxal 5'-phosphate synthase (EC 1.4.3.5). Genes: pdxH (FHX41_0985, A0A543I9X8)
  pyridoxine 5'-phosphate + O2 = pyridoxal 5'-phosphate + H2O2 [RHEA:15149]
  pyridoxamine 5'-phosphate + O2 + H2O = pyridoxal 5'-phosphate + H2O2 + NH4(+) [RHEA:15817]
